# Pyruvate metabolism - Prosthecochloris sp. GSB1
KEGG pathway pros00620
Organism: Prosthecochloris sp. GSB1 (Prokaryotes > Bacteria > Chlorobiota > Prosthecochloris)
Genes are placed on KEGG's reference pathway by orthology. The organism may not use every step.
Class: Metabolism > Carbohydrate metabolism

Pyruvate oxidation, pyruvate => acetyl-CoA (module M00307, complete in this genome):
1. Pyruvate + Thiamin diphosphate => 2-(alpha-Hydroxyethyl)thiamine diphosphate. Reaction R00014. No gene is listed for this step.
2. 2-(alpha-Hydroxyethyl)thiamine diphosphate + Enzyme N6-(lipoyl)lysine => [Dihydrolipoyllysine-residue acetyltransferase] S-acetyldihydrolipoyllysine + Thiamin diphosphate. Reaction R03270. No gene is listed for this step.
3. [Dihydrolipoyllysine-residue acetyltransferase] S-acetyldihydrolipoyllysine <=> Acetyl-CoA + Enzyme N6-(dihydrolipoyl)lysine. Reaction R02569. No gene is listed for this step.
* Alternative to steps 1-3: Pyruvate => Acetyl-CoA. Pyruvate + CoA + NAD+ <=> Acetyl-CoA + CO2 + NADH + H+ (R00209, EC 1.2.1.104). Catalysed by dihydrolipoyl dehydrogenase: lpdA (CHL67_04230). Alternatively: 2 Reduced ferredoxin + Acetyl-CoA + CO2 + 2 H+ <=> 2 Oxidized ferredoxin + Pyruvate + CoA (R01196, EC 1.2.7.1, 1.2.7.11). Catalysed by 2-oxoglutarate/2-oxoacid ferredoxin oxidoreductase subunit alpha: CHL67_01525, CHL67_04165; 2-oxoglutarate/2-oxoacid ferredoxin oxidoreductase subunit beta: CHL67_01520, CHL67_04170; pyruvate-ferredoxin/flavodoxin oxidoreductase: nifJ (CHL67_09040). Alternatively: Pyruvate + CoA + Oxidized flavodoxin <=> Acetyl-CoA + CO2 + Reduced flavodoxin (R10866, EC 1.2.8.1). Catalysed by pyruvate-ferredoxin/flavodoxin oxidoreductase: nifJ.
4. Enzyme N6-(dihydrolipoyl)lysine <=> Enzyme N6-(lipoyl)lysine. Enzyme N6-(dihydrolipoyl)lysine + NAD+ <=> Enzyme N6-(lipoyl)lysine + NADH + H+ (R07618, EC 1.8.1.4). Catalysed by dihydrolipoyl dehydrogenase: lpdA.

Further reactions:
* Pyruvate <=> Phosphoenolpyruvate. ATP + Pyruvate + Orthophosphate <=> AMP + Phosphoenolpyruvate + Diphosphate (R00206, EC 2.7.9.1). Catalysed by pyruvate, orthophosphate dikinase: CHL67_09305.
* Acetyl phosphate <=> Acetate. ATP + Acetate <=> ADP + Acetyl phosphate (R00315, EC 2.7.2.1). Catalysed by acetate kinase: CHL67_07855.
* Oxaloacetate <=> (S)-Malate. (S)-Malate + NAD+ <=> Oxaloacetate + NADH + H+ (R00342, EC 1.1.1.37). Catalysed by malate dehydrogenase: mdh (CHL67_03245).
* Acetate <=> Acetyl adenylate. ATP + Acetate <=> Diphosphate + Acetyl adenylate (R00316, EC 6.2.1.1). Catalysed by acetyl-CoA synthetase: acs (CHL67_09160).
* Acetyl adenylate <=> Acetyl-CoA. Acetyl adenylate + CoA <=> AMP + Acetyl-CoA (R00236, EC 6.2.1.1). Catalysed by acetyl-CoA synthetase: acs.
* Acetyl-CoA => (R)-2-Hydroxybutane-1,2,4-tricarboxylate. Acetyl-CoA + H2O + 2-Oxoglutarate <=> (R)-2-Hydroxybutane-1,2,4-tricarboxylate + CoA (R00271, EC 2.3.3.14). Catalysed by homocitrate synthase NifV: CHL67_07880.
* Pyruvate => Oxaloacetate. ATP + Pyruvate + HCO3- <=> ADP + Orthophosphate + Oxaloacetate (R00344, EC 6.4.1.1). Catalysed by pyruvate carboxylase: CHL67_05770; pyruvate carboxylase subunit B: CHL67_06655.
* Acetyl-CoA => Malonyl-CoA. ATP + Acetyl-CoA + HCO3- <=> ADP + Orthophosphate + Malonyl-CoA (R00742, EC 6.4.1.2). Catalysed by acetyl-CoA carboxylase, biotin carboxylase subunit: accC (CHL67_01495), CHL67_05775; acetyl-CoA carboxylase carboxyl transferase subunit alpha: CHL67_01515; acetyl-CoA carboxylase carboxyl transferase subunit beta: CHL67_09790; acetyl-CoA carboxylase biotin carboxyl carrier protein: accB (CHL67_01500).
* Acetyl-CoA => alpha-Isopropylmalate. alpha-Isopropylmalate + CoA <=> Acetyl-CoA + 3-Methyl-2-oxobutanoic acid + H2O (R01213, EC 2.3.3.13). Catalysed by 2-isopropylmalate synthase: leuA (CHL67_00920), CHL67_07695, CHL67_07710.
* (R)-Lactate => Pyruvate. (R)-Lactate + 2 Ferricytochrome c <=> Pyruvate + 2 Ferrocytochrome c + 2 H+ (R00197, EC 1.1.2.4). Catalysed by D-lactate dehydrogenase (cytochrome): CHL67_08190.
* Oxaloacetate <=> Phosphoenolpyruvate. GTP + Oxaloacetate <=> GDP + Phosphoenolpyruvate + CO2 (R00431, EC 4.1.1.32). Catalysed by phosphoenolpyruvate carboxykinase (GTP): CHL67_00275.
* Oxaloacetate <=> Phosphoenolpyruvate. ITP + Oxaloacetate <=> IDP + Phosphoenolpyruvate + CO2 (R00726, EC 4.1.1.32). Catalysed by phosphoenolpyruvate carboxykinase (GTP): CHL67_00275.
* Oxaloacetate => Pyruvate. Oxaloacetate + 2 Sodium cation <=> Pyruvate + CO2 + 2 Sodium cation (R12212, EC 7.2.4.2). Catalysed by oxaloacetate decarboxylase (Na+ extruding) subunit gamma: CHL67_06660; carboxybiotin decarboxylase: CHL67_06650.
* (S)-Malate <=> Fumarate. (S)-Malate <=> Fumarate + H2O (R01082, EC 4.2.1.2). Catalysed by fumarate hydratase, class II: fumC (CHL67_06715).
* Acetaldehyde <=> Acetate. Acetaldehyde + NAD+ + H2O <=> Acetate + NADH + H+ (R00710, EC 1.2.1.3). Catalysed by aldehyde dehydrogenase (NAD+): CHL67_08365, CHL67_10200.
* Ethanol <=> Acetaldehyde. Ethanol + NAD+ <=> Acetaldehyde + NADH + H+ (R00754, EC 1.1.1.1). Catalysed by alcohol dehydrogenase, propanol-preferring: CHL67_04450.
* (R)-S-Lactoylglutathione => (R)-Lactate. (R)-S-Lactoylglutathione + H2O <=> Glutathione + (R)-Lactate (R01736, EC 3.1.2.6). Catalysed by hydroxyacylglutathione hydrolase: CHL67_01250.

Modules complete in this genome:
* Pyruvate oxidation, pyruvate => acetyl-CoA (M00307)
